# Enzyme classification > EC_2 transferases > EC_2.2 transferase transferring aldehyde or ketonic group

Organism: Oryza sativa ssp. japonica
Source: MapMan bin assignment (PLAZA 5.0)

Genes assigned to this bin (1):
- LOC4344683 (uncharacterized LOC4344683)

Identifier: 50.2.2
Parent bin: Enzyme classification > EC_2 transferases
